Organism: Luteimonas salinisoli. Proteins placed by automatic annotation (unreviewed entries).

Sub-pathway: XMP from IMP
Step 1 of 1: IMP dehydrogenase (EC 1.1.1.205). Genes: guaB (H0E84_16575, A0A853JGW7)
  IMP + NAD(+) + H2O = XMP + NADH + H(+) [RHEA:11708]

Pathway: XMP biosynthesis via de novo pathway (purine metabolism) in Luteimonas salinisoli.
